NPVF
Organism: Sus scrofa

Receptors in cell-cell communication lists:
1. NPFFR1: listed by ConnectomeDB2025; inferred from the human pair; PMID 11481330
2. NPFFR2: listed by ConnectomeDB2025; inferred from the human pair; PMID 11481330